MapMan bin: Vesicle trafficking > post-Golgi trafficking > vesicle tethering > GARP/EARP complexes > component VPS53/HIT1
Species: Actinidia chinensis
Database: MapMan bin assignment (PLAZA 5.0)
Identifier: 22.3.4.8.3
Parent bin: Vesicle trafficking > post-Golgi trafficking > vesicle tethering > GARP/EARP complexes

Genes assigned to this bin (2):
- Actinidia37789
- Actinidia03950
